Nicotinate and nicotinamide metabolism - Pandoraea norimbergensis
KEGG pathway pnr00760
Organism: Pandoraea norimbergensis (Prokaryotes > Bacteria > Betaproteobacteria > Pandoraea)
The steps and any description are KEGG's general ones. This genome's genes are matched to them by orthology.
Class: Metabolism > Metabolism of cofactors and vitamins

[NAD biosynthesis, aspartate => quinolinate => NAD (module M00115, complete in this genome)]
1) L-Aspartate => Iminoaspartate. L-Aspartate + Oxygen <=> Iminoaspartate + Hydrogen peroxide (R00481, EC 1.4.3.16). Catalysed by L-aspartate oxidase: AT302_02670. Alternatively: L-Aspartate + NAD+ <=> Iminoaspartate + NADH + H+ (R07410, EC 1.4.1.21). Catalysed by aspartate dehydrogenase: AT302_13325, AT302_01085. Alternatively: L-Aspartate + NADP+ <=> Iminoaspartate + NADPH + H+ (R07407, EC 1.4.1.21). Catalysed by aspartate dehydrogenase: AT302_13325, AT302_01085.
2) Iminoaspartate => Quinolinate. Quinolinate + 2 H2O + Orthophosphate <=> Iminoaspartate + Glycerone phosphate (R04292, EC 2.5.1.72). Catalysed by quinolinate synthase: AT302_02680.
3) Quinolinate => Nicotinate D-ribonucleotide. Nicotinate D-ribonucleotide + Diphosphate + CO2 <=> Quinolinate + 5-Phospho-alpha-D-ribose 1-diphosphate (R03348, EC 2.4.2.19). Catalysed by nicotinate-nucleotide pyrophosphorylase (carboxylating): AT302_20355, AT302_02675.
4) Nicotinate D-ribonucleotide <=> Deamino-NAD+. ATP + Nicotinate D-ribonucleotide <=> Diphosphate + Deamino-NAD+ (R03005, EC 2.7.7.18). Catalysed by nicotinate-nucleotide adenylyltransferase: AT302_02235.
5) Deamino-NAD+ => NAD+. ATP + Deamino-NAD+ + L-Glutamine + H2O <=> AMP + Diphosphate + NAD+ + L-Glutamate (R00257, EC 6.3.5.1). Catalysed by NAD+ synthase (glutamine-hydrolysing): AT302_00425.

[Nicotinate degradation, nicotinate => fumarate (module M00622, complete in this genome)]
1) Nicotinate => 6-Hydroxynicotinate. Nicotinate + H2O + 2 Ferricytochrome <=> 6-Hydroxynicotinate + 2 Ferrocytochrome + 2 H+ (R09473, EC 1.17.2.1). Catalysed by nicotinate dehydrogenase subunit A: AT302_20375; nicotinate dehydrogenase subunit B: AT302_20405, AT302_20370.
2) 6-Hydroxynicotinate => 2,5-Dihydroxypyridine. 6-Hydroxynicotinate + NADH + Oxygen + H+ <=> 2,5-Dihydroxypyridine + NAD+ + CO2 + H2O (R08764, EC 1.14.13.114). Catalysed by 6-hydroxynicotinate 3-monooxygenase: AT302_20380.
3) 2,5-Dihydroxypyridine => N-Formylmaleamic acid. 2,5-Dihydroxypyridine + Oxygen <=> N-Formylmaleamic acid (R09125, EC 1.13.11.9). Catalysed by 2,5-dihydroxypyridine 5,6-dioxygenase: AT302_14240, AT302_20395.
4) N-Formylmaleamic acid => Maleamate. N-Formylmaleamic acid + H2O <=> Maleamate + Formate (R09126, EC 3.5.1.106). Catalysed by N-formylmaleamate deformylase: AT302_20390.
5) Maleamate => Maleic acid. Maleic acid + Ammonia <=> Maleamate + H2O (R03540, EC 3.5.1.107). Catalysed by maleamate amidohydrolase: AT302_20400.
6) Maleic acid <=> Fumarate (R01087, EC 5.2.1.1). Catalysed by maleate isomerase: AT302_16710, AT302_19820, AT302_20385.

[Further reactions]
  Succinate semialdehyde => Succinate. Succinate semialdehyde + NAD+ + H2O <=> Succinate + NADH + H+ (R00713, EC 1.2.1.16). Catalysed by succinate-semialdehyde dehydrogenase / glutarate-semialdehyde dehydrogenase: gabD (AT302_14575), AT302_16595, gabD (AT302_01365), AT302_00165, AT302_24310.
  Succinate semialdehyde => Succinate. Succinate semialdehyde + NADP+ + H2O <=> Succinate + NADPH + H+ (R00714, EC 1.2.1.16, 1.2.1.79). Catalysed by succinate-semialdehyde dehydrogenase / glutarate-semialdehyde dehydrogenase: gabD, AT302_16595, AT302_00165, AT302_24310.
  Nicotinate D-ribonucleotide <=> Nicotinate. Nicotinate D-ribonucleotide + Diphosphate + ADP + Orthophosphate <=> Nicotinate + 5-Phospho-alpha-D-ribose 1-diphosphate + ATP + H2O + H+ (R01724, EC 6.3.4.21). Catalysed by nicotinate phosphoribosyltransferase: AT302_03805.
  Nicotinate D-ribonucleotide => Nicotinate D-ribonucleoside. Nicotinate D-ribonucleotide + H2O <=> Nicotinate D-ribonucleoside + Orthophosphate (R03346, EC 3.1.3.5). Catalysed by 5'-nucleotidase: AT302_12600; 5'/3'-nucleotidase: AT302_24030.
  Nicotinamide => Nicotinate. Nicotinamide + H2O <=> Nicotinate + Ammonia (R01268, EC 3.5.1.19). Catalysed by nicotinamidase/pyrazinamidase: AT302_18405.
  Nicotinamide D-ribonucleotide <=> NAD+. ATP + Nicotinamide D-ribonucleotide <=> Diphosphate + NAD+ (R00137, EC 2.7.7.18). Catalysed by nicotinate-nucleotide adenylyltransferase: AT302_02235.
  NAD+ => NADP+. ATP + NAD+ <=> ADP + NADP+ (R00104, EC 2.7.1.23). Catalysed by NAD+ kinase: AT302_03165.
  NAD+ <=> NADP+. NADPH + NAD+ + H+ <=> NADP+ + NADH + H+ (R13176, EC 7.1.1.1). Catalysed by proton-translocating NAD(P)+ transhydrogenase subunit alpha: AT302_12915, AT302_12920, AT302_26175, AT302_26180; proton-translocating NAD(P)+ transhydrogenase subunit beta: AT302_12910, AT302_26170.
  Nicotinamide D-ribonucleotide => Nicotinate D-ribonucleotide. Nicotinamide D-ribonucleotide + H2O <=> Nicotinate D-ribonucleotide + Ammonia (R02322, EC 3.5.1.42). Catalysed by nicotinamide-nucleotide amidase: AT302_04955.
  Nicotinamide D-ribonucleotide => Nicotinamide-beta-riboside. Nicotinamide D-ribonucleotide + H2O <=> Nicotinamide-beta-riboside + Orthophosphate (R02323, EC 3.1.3.5). Catalysed by 5'-nucleotidase: AT302_12600; 5'/3'-nucleotidase: AT302_24030.

[Modules complete in this genome]
  NAD biosynthesis, aspartate => quinolinate => NAD (M00115)
  Nicotinate degradation, nicotinate => fumarate (M00622)
